Organism: Psychrosphaera saromensis. Proteins placed by automatic annotation (unreviewed entries).

Sub-pathway: (R)-lactate from methylglyoxal
Step 1 of 2: lactoylglutathione lyase (EC 4.4.1.5). Genes: BTO11_12725 (A0A2S7UXF8)
  (R)-S-lactoylglutathione = methylglyoxal + glutathione [RHEA:19069]
Step 2 of 2: hydroxyacylglutathione hydrolase (EC 3.1.2.6). Genes: gloB (BTO11_09730, A0A2S7UVA6)
  an S-(2-hydroxyacyl)glutathione + H2O = a 2-hydroxy carboxylate + glutathione + H(+) [RHEA:21864]

Pathway: methylglyoxal degradation (secondary metabolite metabolism) in Psychrosphaera saromensis.
